Cornified envelope formation - Physeter macrocephalus (sperm whale)
KEGG pathway pcad04382
Organism: Physeter macrocephalus (sperm whale) (Eukaryotes > Animals > Mammals > Artiodactyla)
Projected from a reference pathway through KEGG orthologs, so not all of it need apply to this organism.
Class: Organismal Systems > Development and regeneration

[Interactions and regulation (reference wiring, genes placed by orthology)]
  Ultra-long-chain omega-hydroxy fatty acid binds DSG1/DSG2/DSG3.

[Genes]
  SPTLC2 (102973502): serine palmitoyltransferase 2 isoform X1 [K00654; EC 2.3.1.50]
  SPTLC1 (102977076): serine palmitoyltransferase 1 isoform X1 [K00654; EC 2.3.1.50]
  SPTLC3 (102985124): serine palmitoyltransferase 3 [K00654; EC 2.3.1.50]
  UGCG (102983275): ceramide glucosyltransferase isoform X1 [K00720; EC 2.4.1.80]
  GBA1 (102986254): lysosomal acid glucosylceramidase [K01201; EC 3.2.1.45]
  FURIN (102996841): furin [K01349; EC 3.4.21.75]
  CAPN1 (102984504): calpain-1 catalytic subunit isoform X1 [K01367; EC 3.4.22.52]
  BLMH (102986991): LOW QUALITY PROTEIN: bleomycin hydrolase [K01372; EC 3.4.22.40]
  PADI1 (102985824): protein-arginine deiminase type-1 [K01481; EC 3.5.3.15]
  PADI6 (102986367): protein-arginine deiminase type-6 [K01481; EC 3.5.3.15]
  PADI3 (102986659): LOW QUALITY PROTEIN: protein-arginine deiminase type-3 [K01481; EC 3.5.3.15]
  102988183: protein-arginine deiminase type-2 isoform X1 [K01481; EC 3.5.3.15]
  HAL (102978170): histidine ammonia-lyase [K01745; EC 4.3.1.3]
  PPP2R1A (102992184): serine/threonine-protein phosphatase 2A 65 kDa regulatory subunit A alpha isoform isoform X2 [K03456]
  PPP2R1B (102992659): serine/threonine-protein phosphatase 2A 65 kDa regulatory subunit A beta isoform isoform X1 [K03456]
  PPP2R2D (102976080): serine/threonine-protein phosphatase 2A 55 kDa regulatory subunit B delta isoform isoform X1 [K04354]
  PPP2R2B (102982040): serine/threonine-protein phosphatase 2A 55 kDa regulatory subunit B beta isoform isoform X1 [K04354]
  PPP2R2C (102985759): protein phosphatase 2, regulatory subunit B, gamma isoform X1 [K04354]
  PPP2R2A (102993492): serine/threonine-protein phosphatase 2A 55 kDa regulatory subunit B alpha isoform isoform X3 [K04354]
  PPP2CB (102974912): serine/threonine-protein phosphatase 2A catalytic subunit beta isoform [K04382; EC 3.1.3.16]
  PPP2CA (102993796): serine/threonine-protein phosphatase 2A catalytic subunit alpha isoform [K04382; EC 3.1.3.16]
  KDSR (102987280): 3-ketodihydrosphingosine reductase isoform X5 [K04708; EC 1.1.1.102]
  TGM1 (102987979): protein-glutamine gamma-glutamyltransferase K isoform X1 [K05619; EC 2.3.2.13]
  TGM3 (102995249): protein-glutamine gamma-glutamyltransferase E [K05620; EC 2.3.2.13]
  TGM5 (102988378): LOW QUALITY PROTEIN: protein-glutamine gamma-glutamyltransferase 5 [K05622; EC 2.3.2.13]
  ABCA12 (102978299): glucosylceramide transporter ABCA12 isoform X1 [K05646]
  TJP1 (102979621): tight junction protein ZO-1 isoform X1 [K05701]
  CLDN6 (102973122): claudin-6 [K06087]
  CLDN9 (102973404): claudin-9 [K06087]
  CLDN25 (102974905): putative claudin-25 [K06087]
  CLDN12 (102976666): claudin-12 [K06087]
  CLDN19 (102977631): claudin-19 [K06087]
  CLDN3 (102978984): claudin-3 [K06087]
  CLDN4 (102979254): claudin-4 [K06087]
  CLDN7 (102980304): claudin-7 [K06087]
  CLDN10 (102982454): claudin-10 isoform X1 [K06087]
  CLDN14 (102982489): claudin-14 [K06087]
  CLDN11 (102983012): claudin-11 [K06087]
  CLDN24 (102983193): putative claudin-24 [K06087]
  102983686: LOW QUALITY PROTEIN: claudin-22 [K06087]
  CLDN2 (102990015): claudin-2 [K06087]
  CLDN5 (102991039): claudin-5 [K06087]
  CLDN15 (102993298): claudin-15 isoform X3 [K06087]
  CLDN1 (102993458): claudin-1 [K06087]
  CLDN16 (102994006): claudin-16 [K06087]
  CLDN18 (102995168): claudin-18 isoform X1 [K06087]
  CLDN17 (102996273): claudin-17 [K06087]
  CLDN8 (102996547): claudin-8 [K06087]
  CLDN20 (112064622): claudin-20 [K06087]
  CLDN23 (112066929): claudin-23 [K06087]
  OCLN (102986179): occludin isoform X1 [K06088]
  COL4A5 (102975365): collagen alpha-5(IV) chain isoform X1 [K06237]
  COL4A2 (102978518): collagen alpha-2(IV) chain isoform X1 [K06237]
  COL4A1 (102978798): collagen alpha-1(IV) chain [K06237]
  COL4A6 (102984824): collagen alpha-6(IV) chain [K06237]
  COL4A4 (102988692): collagen alpha-4(IV) chain [K06237]
  COL4A3 (102992563): collagen alpha-3(IV) chain [K06237]
  LAMA5 (102974155): laminin subunit alpha-5 [K06240]
  LAMA3 (102982121): laminin subunit alpha-3 isoform X1 [K06240]
  LAMB3 (102993220): laminin subunit beta-3 isoform X1 [K06244]
  LAMC2 (102982443): laminin subunit gamma-2 [K06246]
  ITGA6 (102993444): integrin alpha-6 isoform X2 [K06485]
  ITGB4 (102985278): integrin beta-4 isoform X3 [K06525]
  DSG1 (102990006): desmoglein 1 [K07596]
  DSG2 (102990916): desmoglein 2 [K07597]
  DSG3 (102989744): desmoglein 3 [K07598]
  DSC1 (102976929): desmocollin 1 [K07600]
  COL17A1 (102973374): collagen alpha-1(XVII) chain isoform X1 [K07603]
  KRT40 (102973192): LOW QUALITY PROTEIN: keratin, type I cytoskeletal 40 [K07604]
  102974707: LOW QUALITY PROTEIN: keratin, type I cytoskeletal 24 [K07604]
  102977115: keratin, type I cytoskeletal 18-like [K07604]
  102978791: LOW QUALITY PROTEIN: keratin, type I cytoskeletal 18-like [K07604]
  KRT18 (102981005): keratin, type I cytoskeletal 18 [K07604]
  102990369: keratin, type I cytoskeletal 14 [K07604]
  102990810: LOW QUALITY PROTEIN: keratin, type I cytoskeletal 16 [K07604]
  KRT17 (102991095): keratin, type I cytoskeletal 17 [K07604]
  102991388: keratin, type I cytoskeletal 13 [K07604]
  102991846: keratin, type I cuticular Ha6 [K07604]
  102992127: keratin, type I microfibrillar 48 kDa, component 8C-1-like [K07604]
  KRT23 (102993501): LOW QUALITY PROTEIN: keratin, type I cytoskeletal 23 [K07604]
  102994683: keratin, type I cytoskeletal 12 [K07604]
  102995741: LOW QUALITY PROTEIN: keratin, type I cytoskeletal 42-like [K07604]
  KRT15 (102996008): keratin, type I cytoskeletal 15 [K07604]
  102996290: LOW QUALITY PROTEIN: keratin, type I cuticular Ha2 [K07604]
  KRT19 (112066568): keratin, type I cytoskeletal 19 [K07604]
  112066577: LOW QUALITY PROTEIN: keratin, type I cytoskeletal 9 [K07604]
  PRSS8 (129391790): prostasin isoform X1 [K08664; EC 3.4.21.-]
  ST14 (102992773): suppressor of tumorigenicity 14 protein isoform X1 [K08670; EC 3.4.21.109]
  PCSK6 (102993627): proprotein convertase subtilisin\/kexin type 6 isoform X10 [K08672; EC 3.4.21.-]
  EPHX2 (102997018): bifunctional epoxide hydrolase 2 [K08726; EC 3.3.2.10, 3.1.3.76]
  102983698: long-chain fatty acid transport protein 4 [K08745; EC 6.2.1.-]
  SLC27A1 (102987049): long-chain fatty acid transport protein 1 isoform X4 [K08745; EC 6.2.1.-]
  JUP (102988803): junction plakoglobin [K10056]
  ELOVL1 (102993438): elongation of very long chain fatty acids protein 1 isoform X2 [K10247; EC 2.3.1.199]
  ELOVL4 (102992831): elongation of very long chain fatty acids protein 4 isoform X2 [K10249; EC 2.3.1.199]
  DSP (102986031): desmoplakin [K10381]
  DST (102995729): dystonin [K10382]
  EVPL (114487823): envoplakin [K10383]
  LORICRIN (102974754): loricrin [K10385]
  PPL (102973260): periplakin [K10386]
  PKP1 (102987680): plakophilin 1 [K10387]
  PLEC (102989860): plectin [K10388]
  PPP2R3C (102974323): serine/threonine-protein phosphatase 2A regulatory subunit B'' subunit gamma isoform X1 [K11583]
  PPP2R3A (102985008): serine/threonine-protein phosphatase 2A regulatory subunit B'' subunit alpha isoform X1 [K11583]
  PPP2R3B (102986162): serine/threonine-protein phosphatase 2A regulatory subunit B'' subunit beta isoform X1 [K11583]
  PPP2R5A (102983421): serine/threonine-protein phosphatase 2A 56 kDa regulatory subunit alpha isoform [K11584]
  102983610: LOW QUALITY PROTEIN: serine\/threonine-protein phosphatase 2A 56 kDa regulatory subunit gamma isoform-like [K11584]
  PPP2R5C (102984521): serine/threonine-protein phosphatase 2A 56 kDa regulatory subunit gamma isoform isoform X1 [K11584]
  PPP2R5E (102987078): serine/threonine-protein phosphatase 2A 56 kDa regulatory subunit epsilon isoform isoform X1 [K11584]
  PPP2R5B (102994835): serine/threonine-protein phosphatase 2A 56 kDa regulatory subunit beta isoform isoform X1 [K11584]
  PPP2R5D (102996184): serine/threonine-protein phosphatase 2A 56 kDa regulatory subunit delta isoform [K11584]
  PKP2 (102974722): plakophilin 2 [K12642]
  ABHD5 (102993140): 1-acylglycerol-3-phosphate O-acyltransferase ABHD5 isoform X7 [K13699; EC 2.3.1.51]
  PNPLA1 (102990565): LOW QUALITY PROTEIN: omega-hydroxyceramide transacylase [K16813; EC 2.3.1.296]
  GBA2 (102989278): non-lysosomal glucosylceramidase [K17108; EC 3.2.1.45]
  S100A10 (102977588): protein S100-A10 [K17274]
  CYP4F22 (102976561): ultra-long-chain fatty acid omega-hydroxylase isoform X1 [K17731; EC 1.14.14.177]
  ALOXE3 (102992018): LOW QUALITY PROTEIN: hydroperoxide isomerase ALOXE3 [K18684; EC 4.2.1.152, 5.4.4.7]
  102974665: protein S100-A7-like [K21126]
  102975226: LOW QUALITY PROTEIN: protein S100-A7-like [K21126]
  S100A8 (102974945): protein S100-A8 [K21127]
  S100A9 (102981718): protein S100-A9 [K21128]
  EPHX3 (102974927): epoxide hydrolase 3 [K22368; EC 3.3.2.10]
  CDSN (102983427): corneodesmosin [K23457]
  S100A1 (102979980): protein S100-A1 [K23758]
  102978681: protein S100-A2 [K23759]
  S100A3 (102995283): protein S100-A3 [K23760]
  S100A4 (102978205): protein S100-A4 [K23761]
  S100A5 (102995005): protein S100-A5 [K23762]
  102977918: protein S100-A6 [K23764]
  S100A11 (102978056): protein S100-A11/13 [K23765]
  S100A13 (102979228): protein S100-A11/13 [K23765]
  102983802: protein S100-A11/13 [K23765]
  102992432: protein S100-A11/13 [K23765]
  S100A12 (102981447): protein S100-A12 [K23766]
  S100A16 (102978955): protein S100-A16 [K23768]
  SDR9C7 (102989185): short-chain dehydrogenase/reductase family 9C member 7 [K24425; EC 1.1.1.-]
  ASPRV1 (102989307): retroviral-like aspartic protease 1 [K24552; EC 3.4.23.-]
  CERS3 (102975484): ceramide synthase 3 isoform X6 [K24622; EC 2.3.1.297, 2.3.1.298]
  IVL (102993739): involucrin [K28330]
  SPRR4 (102976871): small proline-rich protein [K28331]
  102977144: small proline-rich protein [K28331]
  129392015: late cornified envelope protein [K28332]
  KAZN (114483960): kazrin [K28344]
  PKP3 (102990476): plakophilin 3 [K28841]
